One subsystem of Chlorella Ohadii GEM (fayazsoleymani/c_ohadii_GEM), a genome-scale metabolic model of Chlorella ohadii: 4 reactions and 4 genes.

1. serine hydroxymethyltransferase;5,10-methylenetetrahydrofolate:glycine hydroxymethyltransferase_cytoplasm
   glycine + METHYLENE-THF-GLU-N + H2O -> L-serine + THF-GLU-N  (cytoplasm)
   Genes: KAI7844416.1 or KAI7836287.1

2. formate--tetrahydrofolate ligase;formyltetrahydrofolate synthetase;formate:tetrahydrofolate ligase;formate:tetrahydropteroylpolyglutamate ligase;formate-tetrahydrofolate ligase, EC 6.3.4.3
   formate + ATP + THF-GLU-N -> phosphate + ADP + FORMYL-THF-GLU-N  (cytoplasm)
   Genes: KAI7838192.1

3. serine hydroxymethyltransferase;5,10-methylenetetrahydrofolate:glycine hydroxymethyltransferase
   glycine + H2O + METHYLENE-THF-GLU-N -> THF-GLU-N + L-serine  (mitochondrion)
   Genes: (KAI7836287.1 and KAI7846072.1) or KAI7844416.1

4. serine hydroxymethyltransferase;5,10-methylenetetrahydrofolate:glycine hydroxymethyltransferase, EC 2.1.2.1
   THF-GLU-N + L-serine -> glycine + H2O + METHYLENE-THF-GLU-N  (mitochondrion)
   Genes: (KAI7836287.1 and KAI7846072.1) or KAI7844416.1 Closed in the default model.

Subsystem: folate polyglutamylation